Organism: Canis familiaris

Inferred computationally, by protein orthology, from the curated human pathway; names of forms and residue numbers follow that pathway's proteins.

Steps:

1. FIGNL1 binds DMC1, RAD51
Reaction: FIRRM:FIGNL1 + DMC1, RAD51 => FIRRM:FIGNL1:DMC1, RAD51
Location: nucleoplasm
Where:
  FIRRM:FIGNL1 = complex of FIRRM, FIGNL1
  DMC1, RAD51 = any of DMC1, RAD51
  FIRRM:FIGNL1:DMC1, RAD51 = complex of FIRRM:FIGNL1, DMC1, RAD51
Evidence (PubMed): 29608566

Participating genes (4): DMC1, FIGNL1, FIRRM, RAD51

Pathway: Meiotic recombination
Reactome R-CFA-912446

Part of: Meiosis

Evidence (PubMed): 16543383, 29608566, 20364103, 20051984